GMP biosynthesis via salvage pathway in Neptunomonas marina

Class: Purine metabolism. Proteins placed by automatic annotation (unreviewed entries).

Sub-pathway: GMP from guanine
Step 1 of 1: hypoxanthine phosphoribosyltransferase (EC 2.4.2.8); xanthine phosphoribosyltransferase (EC 2.4.2.22). Genes: gpt (EOE65_07180, A0A437QB98)
  GMP + diphosphate = guanine + 5-phospho-alpha-D-ribose 1-diphosphate [RHEA:25424]
  IMP + diphosphate = hypoxanthine + 5-phospho-alpha-D-ribose 1-diphosphate [RHEA:17973]
  XMP + diphosphate = xanthine + 5-phospho-alpha-D-ribose 1-diphosphate [RHEA:10800]
